L-tyrosine biosynthesis in Paenibacillus graminis

Class: Amino-acid biosynthesis. Proteins placed by automatic annotation (unreviewed entries).

Sub-pathway: (4-hydroxyphenyl)pyruvate from prephenate (NAD(+) route)
Step 1 of 1: prephenate dehydrogenase (EC 1.3.1.12). Genes: PGRAT_20805 (A0A089NL80)
  prephenate + NAD(+) = 3-(4-hydroxyphenyl)pyruvate + CO2 + NADH [RHEA:13869]
